UMP biosynthesis via de novo pathway in Microbacterium testaceum

Class: Pyrimidine metabolism. Proteins placed by automatic annotation (unreviewed entries).

Sub-pathway: (S)-dihydroorotate from bicarbonate
Step 1 of 3: carbamoyl-phosphate synthase (glutamine-hydrolyzing) (EC 6.3.5.5); glutaminase (EC 3.5.1.2). Genes: carA (DC432_11555, A0A2T7WEI1), carA (MTE01_16160, A0A4Y3QKT1)
  hydrogencarbonate + L-glutamine + 2 ATP + H2O = carbamoyl phosphate + L-glutamate + 2 ADP + phosphate + 2 H(+) [RHEA:18633]
  L-glutamine + H2O = L-glutamate + NH4(+) [RHEA:15889]
Step 1 of 3: carbamoyl-phosphate synthase (glutamine-hydrolyzing) (EC 6.3.5.5); carbamoyl-phosphate synthase (ammonia) (EC 6.3.4.16). Genes: carB (DC432_11550, A0A2T7WCE1), carB (MTE01_16170, A0A4Y3QKK1)
  hydrogencarbonate + L-glutamine + 2 ATP + H2O = carbamoyl phosphate + L-glutamate + 2 ADP + phosphate + 2 H(+) [RHEA:18633]
  hydrogencarbonate + NH4(+) + 2 ATP = carbamoyl phosphate + 2 ADP + phosphate + 2 H(+) [RHEA:18029]
Step 2 of 3: aspartate carbamoyltransferase (EC 2.1.3.2). Genes: pyrB (DC432_11570, A0A2T7WE33), pyrB (MTE01_16130, A0A4Y3QMD6)
  carbamoyl phosphate + L-aspartate = N-carbamoyl-L-aspartate + phosphate + H(+) [RHEA:20013]
Step 3 of 3: dihydroorotase (EC 3.5.2.3). Genes: pyrC (DC432_11565, A0A2T7WCB0), pyrC (MTE01_16140, A0A4Y3QL39)
  (S)-dihydroorotate + H2O = N-carbamoyl-L-aspartate + H(+) [RHEA:24296]

Sub-pathway: orotate from (S)-dihydroorotate (quinone route)
Step 1 of 1: dihydroorotate dehydrogenase (quinone) (EC 1.3.5.2). Genes: pyrD (DC432_02410, A0A2T7WW83), pyrD (MTE01_07650, A0A4Y3QKY8)
  (S)-dihydroorotate + a quinone = orotate + a quinol [RHEA:30187]

Sub-pathway: UMP from orotate
Step 1 of 2: orotate phosphoribosyltransferase (EC 2.4.2.10). Genes: pyrE (DC432_03380, A0A2T7WX47), pyrE (MTE01_32710, A0A4Y3QPD1)
  orotidine 5'-phosphate + diphosphate = orotate + 5-phospho-alpha-D-ribose 1-diphosphate [RHEA:10380]
Step 2 of 2: orotidine-5'-phosphate decarboxylase (EC 4.1.1.23). Genes: pyrF (DC432_11545, A0A2T7WEA9), pyrF (MTE01_16180, A0A4Y3QLW5)
  orotidine 5'-phosphate + H(+) = UMP + CO2 [RHEA:11596]
